Organism: Sphingobacterium paramultivorum. Proteins placed by automatic annotation (unreviewed entries).

Sub-pathway: malonyl-CoA from acetyl-CoA
Step 1 of 1: biotin carboxylase (EC 6.3.4.14). Genes: accC (HS960_16430, A0A7G5E568)
  N(6)-biotinyl-L-lysyl-[protein] + hydrogencarbonate + ATP = N(6)-carboxybiotinyl-L-lysyl-[protein] + ADP + phosphate + H(+) [RHEA:13501]
Step 1 of 1: acetyl-CoA carboxytransferase (EC 2.1.3.15). Genes: accD (HS960_16985, A0A7G5E5H0), accA (HS960_25290, A0A7G5E9S8)
  N(6)-carboxybiotinyl-L-lysyl-[protein] + acetyl-CoA = N(6)-biotinyl-L-lysyl-[protein] + malonyl-CoA [RHEA:54728]

Pathway: malonyl-CoA biosynthesis (lipid metabolism) in Sphingobacterium paramultivorum.
